XMP biosynthesis via de novo pathway in Marinobacter adhaerens

Class: Purine metabolism. Proteins placed by automatic annotation (unreviewed entries).

Sub-pathway: XMP from IMP
Step 1 of 1: IMP dehydrogenase (EC 1.1.1.205). Genes: guaB (HLV39_08040, A0A851HVY3)
  IMP + NAD(+) + H2O = XMP + NADH + H(+) [RHEA:11708]
